Glycine, serine, alanine, and threonine metabolism in Rhizobium giardinii bv giardinii H152
Subsystem of AGORA2 Rhizobium giardinii bv giardinii H152, a genome-scale metabolic model of Rhizobium giardinii bv giardinii H152, version 2.01. It holds 26 reactions and 48 genes.

1. aspartate kinase, irreversible
   L-aspartate + ATP => 4-Phospho-L-aspartate + ADP  (cytosol)
   Genes: A3AY_RS0117900

2. aspartate-semialdehyde dehydrogenase, EC 1.2.1.11
   L-Aspartate 4-semialdehyde + NADP+ + phosphate <=> 4-Phospho-L-aspartate + H+ + NADPH  (cytosol)
   Genes: A3AY_RS0124795
   MetaNetX MNXR832

3. Choline sulfate sulfohydrolase, EC 3.1.6.6
   Choline sulfate + H2O => Choline + H+ + sulfate  (cytosol)
   Genes: A3AY_RS0111615 or A3AY_RS0130425
   MetaNetX MNXR1156

4. choline dehydrogenase, EC 1.1.1.-, 1.1.1.1
   Choline + NAD+ => betaine aldehyde + H+ + NADH  (cytosol)
   Genes: A3AY_RS0109545 or A3AY_RS0130415 or A3AY_RS0116160 or A3AY_RS0107470 or A3AY_RS0127470
   Rhea 33054; KEGG R08557; MetaNetX MNXR96697

5. betaine-aldehyde dehydrogenase, EC 1.2.1.8
   betaine aldehyde + H2O + NAD+ => glycine betaine + 2 H+ + NADH  (cytosol)
   Genes: A3AY_RS0130420
   Rhea 15308; KEGG R02565; MetaNetX MNXR96237

6. Betaine-Homocysteine S-Methyltransferase, EC 2.1.1.5
   glycine betaine + L-homocysteine => N,N-dimethylglycine + L-methionine  (cytosol)
   Genes: A3AY_RS0104505
   Rhea 22339; KEGG R02821; MetaNetX MNXR96250

7. betaine-aldehyde dehydrogenase, EC 1.2.1.8
   betaine aldehyde + H2O + NADP+ => glycine betaine + 2 H+ + NADPH  (cytosol)
   Genes: A3AY_RS0130420
   Rhea 30070; KEGG R02566; MetaNetX MNXR96238

8. glycerate dehydrogenase, EC 1.1.1.29
   H+ + 3-hydroxypyruvate + NADH <=> D-glycerate + NAD+  (cytosol)
   Genes: A3AY_RS0100355 or A3AY_RS0115595
   MetaNetX MNXR2769

9. Glycerate dehydrogenase (NADP), EC 1.1.1.79, 1.1.1.81
   H+ + 3-hydroxypyruvate + NADPH <=> D-glycerate + NADP+  (cytosol)
   Genes: A3AY_RS0100355 or A3AY_RS0115595
   MetaNetX MNXR3016

10. homoserine dehydrogenase (NADH), EC 1.1.1.3
   L-homoserine + NAD+ <=> L-Aspartate 4-semialdehyde + H+ + NADH  (cytosol)
   Genes: A3AY_RS0108555 or A3AY_RS0121065
   MetaNetX MNXR3044

11. homoserine dehydrogenase (NADPH), EC 1.1.1.3
   L-homoserine + NADP+ <=> L-Aspartate 4-semialdehyde + H+ + NADPH  (cytosol)
   Genes: A3AY_RS0108555 or A3AY_RS0121065
   MetaNetX MNXR3045

12. homoserine kinase, EC 2.7.1.39
   ATP + L-homoserine => ADP + H+ + O-phosphonato-L-homoserine(2-)  (cytosol)
   Genes: A3AY_RS0134080 or A3AY_RS0121085
   Rhea 13988; KEGG R01771; MetaNetX MNXR100737

13. Threonine Synthase, EC 4.2.3.1
   H2O + O-phosphonato-L-homoserine(2-) => phosphate + L-threonine  (cytosol)
   Genes: A3AY_RS0134165
   KEGG R01466; MetaNetX MNXR104846

14. Threonine aldolase
   L-threonine => Acetaldehyde + Glycine  (cytosol)
   Genes: A3AY_RS0122460

15. 5-aminolevulinate synthase, EC 2.3.1.37
   Glycine + H+ + Succinyl-CoA => 5-Amino-4-oxopentanoate + CO2 + CoA  (cytosol)
   Genes: A3AY_RS0123955 or A3AY_RS0126455 or A3AY_RS0124455 or A3AY_RS36390
   MetaNetX MNXR628

16. glycine-cleavage complex, EC 1.4.4.2
   Glycine + H+ + Lipoylprotein => S-Aminomethyldihydrolipoylprotein + CO2  (cytosol)
   Genes: A3AY_RS0105820
   MetaNetX MNXR55549

17. glycine cleavage complex, EC 2.1.2.10
   S-Aminomethyldihydrolipoylprotein + 5,6,7,8-Tetrahydrofolate => Dihydrolipolprotein + 5,10-Methylenetetrahydrofolate + Ammonium  (cytosol)
   Genes: A3AY_RS0105825 and (A3AY_RS0105830 or A3AY_RS0113955)
   MetaNetX MNXR82977

18. glycine-cleavage complex, EC 1.8.1.4
   Dihydrolipolprotein + NAD+ => H+ + Lipoylprotein + NADH  (cytosol)
   Genes: (A3AY_RS0105820 and A3AY_RS0105825) or unknown genes and A3AY_RS0105825)
   MetaNetX MNXR2572

19. Glycine Hydroxymethyltransferase, Reversible, EC 2.1.2.1
   L-serine + 5,6,7,8-Tetrahydrofolate <=> Glycine + H2O + 5,10-Methylenetetrahydrofolate  (cytosol)
   Genes: A3AY_RS0112710
   Rhea 15484; KEGG R00945; MetaNetX MNXR100142

20. glycine C-acetyltransferase irreversible
   Acetyl-CoA + Glycine => L-2-amino-3-oxobutanoic acid + CoA  (cytosol)
   Genes: A3AY_RS0117795

21. L-threonine dehydrogenase, EC 1.1.1.103
   NAD+ + L-threonine => L-2-amino-3-oxobutanoic acid + H+ + NADH  (cytosol)
   Genes: A3AY_RS0117800
   MetaNetX MNXR69968

22. L-Threonine Deaminase, EC 4.3.1.19
   L-threonine => 2-Oxobutanoate + Ammonium  (cytosol)
   Genes: A3AY_RS0106330
   KEGG R00996; MetaNetX MNXR104714

23. 3-Phospho-D-glycerateNAD+ 2-oxidoreductase, EC 1.1.1.95
   3-Phospho-D-glycerate + NAD+ <=> 3-phosphonatooxypyruvate(3-) + H+ + NADH  (cytosol)
   Genes: A3AY_RS0115685 or A3AY_RS0109590 or A3AY_RS0128285 or A3AY_RS0119060 or A3AY_RS0132020 or A3AY_RS0110605 or A3AY_RS0129145 or A3AY_RS0121945 or A3AY_RS0122695
   MetaNetX MNXR4184

24. Phosphoserine Transaminase, EC 2.6.1.52
   3-phosphonatooxypyruvate(3-) + L-glutamate => 2-Oxoglutarate + O-Phospho-L-serine  (cytosol)
   Genes: A3AY_RS0121950
   Rhea 14332; KEGG R04173; MetaNetX MNXR103225

25. Phosphoserine Phosphatase (L-Serine), EC 3.1.3.3
   H2O + O-Phospho-L-serine => phosphate + L-serine  (cytosol)
   Genes: A3AY_RS0103675
   Rhea 21211; KEGG R00582; MetaNetX MNXR103260

26. sarcosine oxidase, EC 1.5.3.1
   H2O + O2 + Sarcosine => formaldehyde + Glycine + Hydrogen peroxide  (cytosol)
   Genes: (A3AY_RS0122650 or A3AY_RS0104250 or A3AY_RS0123170) and (A3AY_RS0122640 or A3AY_RS0123180 or A3AY_RS0111315)
   MetaNetX MNXR4772

Genes: A3AY_RS0123955, A3AY_RS0126455, A3AY_RS0124455, A3AY_RS36390, A3AY_RS0124795, A3AY_RS0117900, A3AY_RS0130420, A3AY_RS0104505, A3AY_RS0109545, A3AY_RS0130415, A3AY_RS0116160, A3AY_RS0107470, A3AY_RS0127470, A3AY_RS0111615, A3AY_RS0130425, A3AY_RS0105820, A3AY_RS0105825, A3AY_RS0105830, A3AY_RS0113955, A3AY_RS0112710, A3AY_RS0117795, A3AY_RS0100355, A3AY_RS0115595, A3AY_RS0108555, A3AY_RS0121065, A3AY_RS0134080, A3AY_RS0121085, A3AY_RS0115685, A3AY_RS0109590, A3AY_RS0128285, A3AY_RS0119060, A3AY_RS0132020, A3AY_RS0110605, A3AY_RS0129145, A3AY_RS0121945, A3AY_RS0122695, A3AY_RS0121950, A3AY_RS0103675, A3AY_RS0122650, A3AY_RS0104250, A3AY_RS0123170, A3AY_RS0122640, A3AY_RS0123180, A3AY_RS0111315, A3AY_RS0122460, A3AY_RS0117800, A3AY_RS0106330, A3AY_RS0134165